detoxification of reactive carbonyls in chloroplasts

Organism: Amborella trichopoda
Source: AmborellaCyc enzyme list, placed on PMN pathways by enzyme name (computationally predicted pathway/genome database)

Identifier: PWY-6786
Synonyms: detoxification of small reactive electrophile species in chloroplasts
Pathway class: Metabolic Clusters; Detoxification
Linked pathways: (Z)-3-hexanal -> lipid peroxidation; (E)-2-pentenal -> lipid peroxidation; pent-1-en-3-one -> lipid peroxidation; (E)-2-hexenal -> lipd peroxidation; trans-4-hexen-3-one -> lipid peroxidation; but-1-en-3-one -> lipid peroxidation; (Z)-but-2-enal -> lipid peroxidation; acrolein -> lipid peroxidation
Evidence in the reference record: author statement, experimental
References: PMID 21169366, 19616008

Summary (from the reference record of this pathway):
General Background Oxidative stress in plants often occurs in response to biotic and abiotic stresses. The reactive oxygen species that form under oxidative stress can damage numerous biomolecules, including proteins and lipids. The chloroplast, an organelle often subject to oxidative stress, contains a high proportion of linolenic and linoleic acids in its membrane. When these prevalent fatty acids undergo lipid peroxidation, a variety of short-chain carbonyls may be formed. A subset of these, α,β-unsaturated carbonyls, such as acrolein are known to cause damage to cells and tissues. In chloroplasts, this damage can threaten to disrupt to vital process of photosynthesis [PMID 18538576, 19578873, 12694595]. Therefore, several mechnisms for detoxifying these reactive carbonyl compounds are present in chloroplasts [PMID 21169366]. Glutathione-S-transferase (GST)-based modification of toxic compounds is one robust system that is supported by high levels of glutathione in the chloroplast. But, there is evidence that compounds such as acrolein reduce the rate of photosynthesis when glutathione needed for detoxification in not available to allow the function of several Calvin cycle enzymes [PMID 19578873]. The NADPH-dependent set of reactions depicted in this metabolic cluster provide another means for reducing the toxicity of reactive eletrophilic carbonyl compounds in the chloroplast [PMID 21169366, 19616008]. Similar pathways for detoxification are likely to exist in the mitochondria and cytosol, but, they will be carried out by a set of related enzymes present in those compartments [PMID 21169366]. About This Pathway Two different type of enzymatic activities that can be used to minimize the threat posed by reactive carbonyl compounds are shown in this metabolic cluster. AOR acts to reduce the the unsaturated bond on α,β-unsaturated carbonyls, leading to the production of saturated ketones and aldehydes. Although the action of this enzyme is important, it cannot detoxify the whole assortment of reactive carbonyl compounds on its own. First, it does not show strong activity against α,β-unsaturated carbonyls that have more than 5 carbons. Second, the saturated aldehydes produced by AOR can also be dangerous to the plant. Therefore, additional enzymes with over-lapping substrate specificities, namely, a chloroplastic aldo-keto reductase and chloroplastic aldehyde reductase contribute to the protection of this organelle by reducing the carbonyl groups on toxic compounds to yield the corresponding alcohols [PMID 21169366, 19616008].

Steps:
1. acrolein + NADPH + H+ <=> allyl alcohol + NADP+ (EC 1.1.1.54; ALLYL-ALCOHOL-DEHYDROGENASE-RXN)
   enzyme: acrolein aldehyde reductase, encoded by V1.0_SCAFFOLD00029.178, V1.0_SCAFFOLD00106.101, V1.0_SCAFFOLD00012.342, V1.0_SCAFFOLD00012.338
2. acrolein + NADPH + H+ => 1-propanal + NADP+ (EC 1.3.1; RXN-12281)
   enzyme: acrolein reductase, encoded by V1.0_SCAFFOLD00069.186, V1.0_SCAFFOLD00021.162
3. H+ + methylglyoxal + NADPH => hydroxyacetone + NADP+ (EC 1.1.1.21; RXN0-4281)
   enzyme: methylglyoxal reductase, encoded by V1.0_SCAFFOLD00025.27, V1.0_SCAFFOLD00029.178, V1.0_SCAFFOLD00106.101, V1.0_SCAFFOLD00004.58, V1.0_SCAFFOLD00012.342, V1.0_SCAFFOLD00012.338
4. (Z)-3-hexanal + NADPH + H+ => (Z)-hex-3-en-ol + NADP+ (EC 1.1.1; RXN-12300)
   enzyme: cis-3-hexenal reducatase, encoded by V1.0_SCAFFOLD00025.27, V1.0_SCAFFOLD00004.58
5. (E)-2-hexenal + NADPH + H+ => (E)-2-hexenol + NADP+ (EC 1.1.1.2; RXN-12299)
   enzyme: trans-2-hexenal reductase, encoded by V1.0_SCAFFOLD00025.27, V1.0_SCAFFOLD00029.178, V1.0_SCAFFOLD00106.101, V1.0_SCAFFOLD00004.58, V1.0_SCAFFOLD00012.342, V1.0_SCAFFOLD00012.338
6. (E)-2-pentenal + NADPH + H+ => (E)-2-pentenol + NADP+ (EC 1.1.1; RXN-12297)
   enzyme: trans-2-pentenal reductase, encoded by V1.0_SCAFFOLD00025.27, V1.0_SCAFFOLD00029.178, V1.0_SCAFFOLD00106.101, V1.0_SCAFFOLD00004.58, V1.0_SCAFFOLD00012.342, V1.0_SCAFFOLD00012.338
7. trans-4-hexen-3-one + NADPH + H+ => hexan-3-one + NADP+ (EC 1.3.1; RXN-12296)
   enzyme: trans-4-hexen-3-one reductase, encoded by V1.0_SCAFFOLD00069.186, V1.0_SCAFFOLD00021.162
8. pent-1-en-3-one + NADPH + H+ => 1-pentan-3-one + NADP+ (EC 1.3.1; RXN-12295)
   enzyme: 1-penten-3-one reductase, encoded by V1.0_SCAFFOLD00069.186, V1.0_SCAFFOLD00021.162
9. but-1-en-3-one + NADPH + H+ => butan-2-one + NADP+ (EC 1.3.1; RXN-12293)
   enzyme: but-1-en-3-one reductase, encoded by V1.0_SCAFFOLD00069.186, V1.0_SCAFFOLD00021.162
10. (Z)-but-2-enal + NADPH + H+ => 1-butanal + NADP+ (EC 1.3.1; RXN-12292)
   enzyme: crotonaldehyde redutase, encoded by V1.0_SCAFFOLD00069.186, V1.0_SCAFFOLD00021.162

Genes (8): V1.0_SCAFFOLD00029.178, V1.0_SCAFFOLD00106.101, V1.0_SCAFFOLD00012.342, V1.0_SCAFFOLD00012.338, V1.0_SCAFFOLD00069.186, V1.0_SCAFFOLD00021.162, V1.0_SCAFFOLD00025.27, V1.0_SCAFFOLD00004.58
